DNA replication - Candidatus Fluviicola riflensis
KEGG pathway flu03030
Organism: Candidatus Fluviicola riflensis (Prokaryotes > Bacteria > Bacteroidota > Fluviicola)
Projected from a reference pathway through KEGG orthologs, so not all of it need apply to this organism.
Class: Genetic Information Processing > Replication and repair

Genes:
- CHH17_04620: DNA polymerase III subunit epsilon [K02342; EC 2.7.7.7]
- CHH17_10100: hypothetical protein [K02342; EC 2.7.7.7]
- CHH17_15450: DNA polymerase III subunit alpha [K02337; EC 2.7.7.7]
- CHH17_09970: DNA polymerase III subunit gamma/tau [K02343; EC 2.7.7.7]
- holB (CHH17_19100): DNA polymerase III subunit delta' [K02341; EC 2.7.7.7]
- holA (CHH17_11880): DNA polymerase III subunit delta [K02340; EC 2.7.7.7]
- dnaN (CHH17_03455): DNA polymerase III subunit beta [K02338; EC 2.7.7.7]
- dnaB (CHH17_13605): replicative DNA helicase [K02314; EC 5.6.2.3]
- CHH17_12600: DNA primase [K02316; EC 2.7.7.101]
- CHH17_12410: single-stranded DNA-binding protein [K03111]
- CHH17_14280: hypothetical protein [K03111]
- CHH17_14285: hypothetical protein [K03111]
- CHH17_14290: single-stranded DNA-binding protein [K03111]
- CHH17_18120: hypothetical protein [K03111]
- CHH17_15940: ribonuclease HI [K03469; EC 3.1.26.4]
- CHH17_03055: ribonuclease HII [K03470; EC 3.1.26.4]
- CHH17_16565: DNA polymerase I [K02335; EC 2.7.7.7]
- CHH17_11005: DNA ligase (NAD(+)) LigA [K01972; EC 6.5.1.2]
